Gut microbiome atlas model msp_0595: Purine metabolism
Organism: Cryptobacterium sp. CAG:338 (metagenomic species pangenome msp_0595)
67 reactions.
The model file names no subsystems; reactions are grouped by the subsystem or pathway that their identifiers have in BiGG, VMH, KEGG or MetaCyc, so a group may be only a fragment of its pathway.

- H2O + ATP -> ADP + Phosphate + H+ in the cytosol. ATP phosphohydrolase (protein-secreting) (EC 3.6.1.3, 3.6.1.5, 3.6.1.8, 3.6.1.15, 3.6.3.1, 3.6.3.2, 3.6.3.3, 3.6.3.4, 3.6.3.5, 3.6.3.6, 3.6.3.7, 3.6.3.8, 3.6.3.9, 3.6.3.10, 3.6.3.11, 3.6.3.12, 3.6.3.14, 3.6.3.15, 3.6.3.16, 3.6.3.17, 3.6.3.18, 3.6.3.19, 3.6.3.20, 3.6.3.21, 3.6.3.22, 3.6.3.23, 3.6.3.24, 3.6.3.25, 3.6.3.26, 3.6.3.27, 3.6.3.28, 3.6.3.29, 3.6.3.30, 3.6.3.31, 3.6.3.32, 3.6.3.33, 3.6.3.34, 3.6.3.35, 3.6.3.36, 3.6.3.37, 3.6.3.38, 3.6.3.39, 3.6.3.40, 3.6.3.41, 3.6.3.42, 3.6.3.43, 3.6.3.44, 3.6.3.46, 3.6.3.47, 3.6.3.48, 3.6.3.49, 3.6.3.50, 3.6.3.51, 3.6.3.52, 3.6.3.53, 3.6.4.1, 3.6.4.2, 3.6.4.3, 3.6.4.4, 3.6.4.5, 3.6.4.6, 3.6.4.7, 3.6.4.8, 3.6.4.9, 3.6.4.10, 3.6.4.11, 3.6.1.-), no gene assigned.
- ATP -> PPi + cAMP in the cytosol. ATP pyrophosphate-lyase (cyclizing) (EC 4.6.1.1), no gene assigned.
- ATP + AMP <-> 2 ADP in the cytosol. ATP:AMP phosphotransferase (EC 2.7.4.3), no gene assigned.
- ATP + CO2 + NH3 <-> ADP + H+ + Carbamoylphosphate in the cytosol. ATP:carbamate phosphotransferase (EC 2.7.2.2), no gene assigned.
- H2O + AMP <-> ribose-5-phosphate + Adenine in the cytosol. AMP phosphoribohydrolase (EC 3.2.2.4), no gene assigned.
- PRPP + Adenine -> PPi + AMP in the cytosol. AMP:pyrophosphate phosphoribosyltransferase (EC 2.4.2.7, 2.4.2.8), no gene assigned.
- H2O + H+ + Adenine -> NH3 + HYXN in the cytosol. Adenine aminohydrolase (EC 3.5.4.2), no gene assigned.
- PRPP + HYXN -> PPi + IMP in the cytosol. IMP:pyrophosphate phosphoribosyltransferase (EC 2.4.2.8), no gene assigned.
- H2O + IMP -> Phosphate + H+ + Inosine in the cytosol. Inosine 5'-monophosphate phosphohydrolase (EC 3.1.3.5, 3.1.3.5), no gene assigned.
- H2O + Inosine <-> D-Ribose + HYXN in the cytosol. Inosine ribohydrolase (EC 3.2.2.1, 3.2.2.2, 3.2.2.8), no gene assigned.
- H2O + Adenosine <-> D-Ribose + Adenine in the cytosol. Adenosine ribohydrolase (EC 3.2.2.1, 3.2.2.7, 3.2.2.8), no gene assigned.
- H2O + Guanosine <-> D-Ribose + Guanine in the cytosol. Guanosine ribohydrolase (EC 3.2.2.1, 3.2.2.8), no gene assigned.
- H2O + Xanthosine <-> D-Ribose + XAN in the cytosol. Xanthosine ribohydrolase (EC 3.2.2.1, 3.2.2.8), no gene assigned.
- PRPP + XAN -> PPi + XMP in the cytosol. XMP:pyrophosphate phosphoribosyltransferase (EC 2.4.2.22, 2.4.2.8), no gene assigned.
- H2O + NAD + IMP <-> NADH + H+ + XMP in the cytosol. IMP:NAD+ oxidoreductase (EC 1.1.1.205), no gene assigned.
- ATP + NH3 + XMP <-> PPi + AMP + H+ + GMP in the cytosol. Xanthosine-5'-phosphate:ammonia ligase (AMP-forming) (EC 6.3.4.1, 6.3.5.2), no gene assigned.
- ATP + GMP <-> ADP + GDP in the cytosol. ATP:(d)GMP phosphotransferase (EC 2.7.4.8), no gene assigned.
- H2O + GMP -> Phosphate + H+ + Guanosine in the cytosol. Guanosine 5'-monophosphate phosphohydrolase (EC 3.1.3.5, 3.1.3.5), no gene assigned.
- Phosphate + H+ + Guanosine <-> Guanine + Ribose 1-phosphate in the cytosol. guanosine:orthophosphate ribosyltransferase (EC 2.4.2.1, 2.4.2.15), no gene assigned.
- PRPP + Guanine -> PPi + GMP in the cytosol. GMP:pyrophosphate phosphoribosyltransferase (EC 2.4.2.7, 2.4.2.8, 2.4.2.22), no gene assigned.
- H2O + H+ + Guanine -> NH3 + XAN in the cytosol. Guanine aminohydrolase (EC 3.5.4.3), no gene assigned.
- Phosphate + H+ + Xanthosine <-> XAN + Ribose 1-phosphate in the cytosol. Xanthosine:orthophosphate ribosyltransferase (EC 2.4.2.1), no gene assigned.
- Phosphate + H+ + Adenosine <-> Adenine + Ribose 1-phosphate in the cytosol. Adenosine:orthophosphate ribosyltransferase (EC 2.4.2.1), no gene assigned.
- Phosphate + H+ + Deoxyadenosine <-> Adenine + deoxyribose-1-phosphate in the cytosol. Deoxyadenosine:orthophosphate ribosyltransferase (EC 2.4.2.1, 2.4.2.4), no gene assigned.
- Phosphate + H+ + Deoxyguanosine <-> Guanine + deoxyribose-1-phosphate in the cytosol. Deoxyguanosine:orthophosphate ribosyltransferase (EC 2.4.2.1, 2.4.2.4), no gene assigned.
- Phosphate + H+ + Deoxyinosine <-> HYXN + deoxyribose-1-phosphate in the cytosol. Deoxyinosine:orthophosphate ribosyltransferase (EC 2.4.2.1, 2.4.2.4), no gene assigned.
- Phosphate + H+ + Inosine <-> HYXN + Ribose 1-phosphate in the cytosol. inosine:orthophosphate ribosyltransferase (EC 2.4.2.1, 2.4.2.15), no gene assigned.
- H2O + ATP + L-Glutamine + XMP -> PPi + AMP + L-Glutamate + H+ + GMP in the cytosol. Xanthosine-5'-phosphate:L-glutamine amido-ligase (AMP-forming) (EC 6.3.5.2), no gene assigned.
- H2O + XMP -> Phosphate + H+ + Xanthosine in the cytosol. Xanthosine 5'-phosphate phosphohydrolase (EC 3.1.3.5, 3.1.3.5), no gene assigned.
- H2O + IMP <-> FAICAR in the cytosol. IMP 1,2-hydrolase (decyclizing) (EC 3.5.4.10), no gene assigned.
- GTP + L-Aspartate + IMP <-> Phosphate + GDP + 2 H+ + Adenylosuccinate in the cytosol. IMP:L-aspartate ligase (GDP-forming) (EC 6.3.4.4), no gene assigned.
- Adenylosuccinate <-> AMP + Fumarate in the cytosol. N6-(1,2-Dicarboxyethyl)AMP AMP-lyase (EC 4.3.2.2), no gene assigned.
- SAICAR <-> Fumarate + AICAR in the cytosol. 1-(5'-Phosphoribosyl)-5-amino-4-(N-succinocarboxamide)-imidazole (EC 4.3.2.2), no gene assigned.
- 10-Formyltetrahydrofolate + AICAR -> Tetrahydrofolate + FAICAR in the cytosol. 10-Formyltetrahydrofolate:5'-phosphoribosyl-5-amino-4- (EC 2.1.2.3), no gene assigned.
- H2O + AMP -> Phosphate + H+ + Adenosine in the cytosol. Adenosine 5'-monophosphate phosphohydrolase (EC 3.1.3.5, 3.1.3.5), no gene assigned.
- ATP + Adenosine -> ADP + AMP in the cytosol. ATP:adenosine 5'-phosphotransferase (EC 2.7.1.20, 2.7.1.74), no gene assigned.
- ATP + GDP <-> ADP + GTP in the cytosol. ATP:nucleoside-diphosphate phosphatransferase (EC 2.7.4.6), no gene assigned.
- ATP + NDP <-> ADP + NTP in the cytosol. ATP:nucleoside-diphosphate phosphatransferase (EC 2.7.4.6), no gene assigned.
- H2O + GTP -> PPi + GMP in the cytosol. Guanosine 5'-triphosphate pyrophosphohydrolase (EC 3.6.1.8, 3.6.1.19), no gene assigned.
- ATP + GTP -> AMP + Guanosine 5'-triphosphate,3'-diphosphate in the cytosol. ATP:GTP 3'-pyrophosphotransferase (EC 2.7.6.5), no gene assigned.
- H2O + Guanosine 5'-triphosphate,3'-diphosphate -> Phosphate + H+ + Guanosine 3',5'-bis(diphosphate) in the cytosol. Guanosine 3'-diphosphate 5'-triphosphate 5'-phosphohydrolase (EC 3.6.1.11, 3.6.1.40), no gene assigned.
- GDP + Phosphoenolpyruvate -> Pyruvate + GTP in the cytosol. GTP:pyruvate O2-phosphotransferase (EC 2.7.1.40), no gene assigned.
- GTP -> PPi + cGMP in the cytosol. GTP pyrophosphate-lyase (cyclizing) (EC 4.6.1.1, 4.6.1.2), no gene assigned.
- ATP + IDP <-> ADP + ITP in the cytosol. ATP:nucleoside-diphosphate phosphatransferase (EC 2.7.4.6), no gene assigned.
- H2O + ITP -> PPi + IMP in the cytosol. Inosine 5'-triphosphate pyrophosphohydrolase (EC 3.6.1.8, 3.6.1.19), no gene assigned.
- H2O + ADPribose -> AMP + ribose-5-phosphate in the cytosol. ADPribose ribophosphohydrolase (EC 3.6.1.13), no gene assigned.
- H2O + L-Glutamine + PRPP -> PPi + L-Glutamate + 5-Phosphoribosylamine in the cytosol. 5-Phosphoribosylamine:pyrophosphate phosphoribosyltransferase (EC 2.4.2.14), no gene assigned.
- ATP + Glycine + 5-Phosphoribosylamine -> ADP + Phosphate + H+ + GAR in the cytosol. 5-Phospho-D-ribosylamine:glycine ligase (ADP-forming) (EC 6.3.4.13), no gene assigned.
- 10-Formyltetrahydrofolate + GAR -> H+ + Tetrahydrofolate + N-Formyl-GAR in the cytosol. 10-Formyltetrahydrofolate:5'-phosphoribosylglycinamide (EC 2.1.2.2), no gene assigned.
- H2O + ATP + L-Glutamine + N-Formyl-GAR -> ADP + Phosphate + L-Glutamate + H+ + 5'-Phosphoribosylformylglycinamidine in the cytosol. 5'-Phosphoribosylformylglycinamide:L-glutamine amido-ligase (EC 6.3.5.3), no gene assigned.
- ATP + 5'-Phosphoribosylformylglycinamidine <-> ADP + Phosphate + H+ + AIR in the cytosol. 2-(Formamido)-N1-(5-phosphoribosyl)acetamidine cyclo-ligase (EC 6.3.3.1), no gene assigned.
- H2O + XTP -> PPi + XMP in the cytosol. XTP pyrophosphohydrolase (EC 3.6.1.19), no gene assigned.
- ATP + dIDP <-> ADP + dITP in the cytosol. ATP:nucleoside-diphosphate phosphatransferase (EC 2.7.4.6), no gene assigned.
- H2O + dITP -> PPi + dIMP in the cytosol. 2'-Deoxyinosine-5'-triphosphate pyrophosphohydrolase (EC 3.6.1.19), no gene assigned.
- H2O + 2',3'-Cyclic AMP -> 3'-AMP in the cytosol. 2',3'-Cyclic AMP 3'-nucleotidohydrolase (EC 3.1.4.16), no gene assigned.
- H2O + 3'-AMP -> Phosphate + H+ + Adenosine in the cytosol. 3'-Adenosine monophosphate phosphohydrolase (EC 3.1.3.6), no gene assigned.
- ATP + L-Aspartate + 5'-Phosphoribosyl-4-carboxy-5-aminoimidazole -> ADP + Phosphate + 2 H+ + SAICAR in the cytosol. 1-(5-Phosphoribosyl)-5-amino-4-carboxyimidazole:L-aspartate ligase (EC 6.3.2.6), no gene assigned.
- H2O + 2',3'-Cyclic GMP -> Gp in the cytosol. 2',3'-Cyclic GMP 3'-nucleotidohydrolase (EC 3.1.4.16), no gene assigned.
- H2O + Gp -> Phosphate + H+ + Guanosine in the cytosol. Guanosine 3'-phosphate phosphohydrolase (EC 3.1.3.6), no gene assigned.
- 5'-Phosphoribosyl-4-carboxy-5-aminoimidazole -> H+ + 5-phosphoribosyl-5-carboxyaminoimidazole in the cytosol. 5-carboxyamino-1-(5-phospho-D-ribosyl)imidazole carboxymutase (EC 5.4.99.18), no gene assigned.
- GTP + trdrd -> H2O + dGTP + trdox in the cytosol. Ribonucleotide reductase: GTP (EC 1.17.4.2), no gene assigned.
- H2O + dGTP -> PPi + dGMP in the cytosol. 2'-Deoxyguanosine 5'-triphosphate pyrophosphohydrolase (EC 3.6.1.19), no gene assigned.
- H2O + dGMP -> Phosphate + H+ + Deoxyguanosine in the cytosol. 2'-Deoxyguanosine 5'-monophosphate phosphohydrolase (EC 3.1.3.5, 3.1.3.5), no gene assigned.
- H+ + Deoxyguanosine + Triphosphate -> H2O + dGTP in the cytosol. dGTP triphosphohydrolase (EC 3.1.5.1), no gene assigned.
- ATP + dGDP <-> ADP + dGTP in the cytosol. ATP:nucleoside-diphosphate phosphatransferase (EC 2.7.4.6), no gene assigned.
- ATP + dGMP <-> ADP + dGDP in the cytosol. ATP:(d)GMP phosphotransferase (EC 2.7.4.12, 2.7.4.8), no gene assigned.
- Phosphoenolpyruvate + dGDP -> Pyruvate + dGTP in the cytosol. dATP:pyruvate O2-phosphotransferase (EC 2.7.1.40), no gene assigned.